Pathway: Glycolysis / Gluconeogenesis - Photobacterium profundum
KEGG pathway ppr00010
Organism: Photobacterium profundum (Prokaryotes > Bacteria > other Gammaproteobacteria > Photobacterium)
Derived from the reference map by orthology, which does not show that the pathway is active here.
Class: Metabolism > Carbohydrate metabolism

Glycolysis is the process of converting glucose into pyruvate and generating small amounts of ATP (energy) and NADH (reducing power). It is a central pathway that produces important precursor metabolites: six-carbon compounds of glucose-6P and fructose-6P and three-carbon compounds of glycerone-P, glyceraldehyde-3P, glycerate-3P, phosphoenolpyruvate, and pyruvate. Acetyl-CoA, another important precursor metabolite, is produced by oxidative decarboxylation of pyruvate. When the enzyme genes of this pathway are examined in completely sequenced genomes, the reaction steps of three-carbon compounds from glycerone-P to pyruvate form a conserved core module, which is found in almost all organisms and which sometimes contains operon structures in bacterial genomes. Gluconeogenesis is a synthesis pathway of glucose from noncarbohydrate precursors. It is essentially a reversal of glycolysis with minor variations of alternative paths.

## Gluconeogenesis, oxaloacetate => fructose-6P (module M00003, complete in this genome)
(1) Oxaloacetate => Phosphoenolpyruvate. ATP + Oxaloacetate <=> ADP + Phosphoenolpyruvate + CO2 (R00341, EC 4.1.1.49). Catalysed by phosphoenolpyruvate carboxykinase (ATP): S4341 (PBPRA3485).
(2) Phosphoenolpyruvate <=> 2-Phospho-D-glycerate. 2-Phospho-D-glycerate <=> Phosphoenolpyruvate + H2O (R00658, EC 4.2.1.11). Catalysed by enolase 1/2/3: ENO (PBPRA3079).
(3) 2-Phospho-D-glycerate <=> 3-Phospho-D-glycerate (R01518, EC 5.4.2.12). Catalysed by 2,3-bisphosphoglycerate-independent phosphoglycerate mutase: YIBO (PBPRA0224).
(4) 3-Phospho-D-glycerate <=> 3-Phospho-D-glyceroyl phosphate. ATP + 3-Phospho-D-glycerate <=> ADP + 3-Phospho-D-glyceroyl phosphate (R01512, EC 2.7.2.3). Catalysed by phosphoglycerate kinase: PGK (PBPRA3131).
(5) 3-Phospho-D-glyceroyl phosphate <=> D-Glyceraldehyde 3-phosphate. D-Glyceraldehyde 3-phosphate + Orthophosphate + NAD+ <=> 3-Phospho-D-glyceroyl phosphate + NADH + H+ (R01061, EC 1.2.1.12). Catalysed by glyceraldehyde 3-phosphate dehydrogenase (phosphorylating): PSPTO210 (PBPRA1724), Y2165 (PBPRA2602).
(6) D-Glyceraldehyde 3-phosphate <=> Glycerone phosphate (R01015, EC 5.3.1.1). Catalysed by triosephosphate isomerase (TIM): PBPRA0235.
(7) Glycerone phosphate + D-Glyceraldehyde 3-phosphate <=> D-Fructose 1,6-bisphosphate. D-Fructose 1,6-bisphosphate <=> Glycerone phosphate + D-Glyceraldehyde 3-phosphate (R01068, EC 4.1.2.13). Catalysed by fructose-bisphosphate aldolase, class II: PLU0957 (PBPRA3130), BA2516 (PBPRB0466).
(8) D-Fructose 1,6-bisphosphate => D-Fructose 6-phosphate. D-Fructose 1,6-bisphosphate + H2O <=> D-Fructose 6-phosphate + Orthophosphate (R00762, EC 3.1.3.11). Catalysed by fructose-1,6-bisphosphatase II: STM4085 (PBPRA0240); fructose-1,6-bisphosphatase I: T4469 (PBPRA0384).

## Pyruvate oxidation, pyruvate => acetyl-CoA (module M00307, complete in this genome)
(1) Pyruvate + Thiamin diphosphate => 2-(alpha-Hydroxyethyl)thiamine diphosphate. Pyruvate + Thiamin diphosphate <=> 2-(alpha-Hydroxyethyl)thiamine diphosphate + CO2 (R00014, EC 1.2.4.1). Catalysed by pyruvate dehydrogenase E1 component: STM0152 (PBPRA3196).
(2) 2-(alpha-Hydroxyethyl)thiamine diphosphate + Enzyme N6-(lipoyl)lysine <=> [Dihydrolipoyllysine-residue acetyltransferase] S-acetyldihydrolipoyllysine + Thiamin diphosphate (R03270, EC 1.2.4.1). Catalysed by pyruvate dehydrogenase E1 component: STM0152.
(3) [Dihydrolipoyllysine-residue acetyltransferase] S-acetyldihydrolipoyllysine <=> Acetyl-CoA + Enzyme N6-(dihydrolipoyl)lysine. Acetyl-CoA + Enzyme N6-(dihydrolipoyl)lysine <=> CoA + [Dihydrolipoyllysine-residue acetyltransferase] S-acetyldihydrolipoyllysine (R02569, EC 2.3.1.12). Catalysed by pyruvate dehydrogenase E2 component (dihydrolipoyllysine-residue acetyltransferase): S0114 (PBPRA3195).
Alternative to steps 1-3: Pyruvate => Acetyl-CoA. Pyruvate + CoA + NAD+ <=> Acetyl-CoA + CO2 + NADH + H+ (R00209, EC 1.2.1.104). Catalysed by pyruvate dehydrogenase E1 component: STM0152; dihydrolipoyl dehydrogenase: NMA1142 (PBPRA0271), STM0154 (PBPRA3194); pyruvate dehydrogenase E2 component (dihydrolipoyllysine-residue acetyltransferase): S0114. Alternatively: 2 Reduced ferredoxin + Acetyl-CoA + CO2 + 2 H+ <=> 2 Oxidized ferredoxin + Pyruvate + CoA (R01196, EC 1.2.7.1). Catalysed by pyruvate-ferredoxin/flavodoxin oxidoreductase: ECS2000 (PBPRA1988). Alternatively: Pyruvate + CoA + Oxidized flavodoxin <=> Acetyl-CoA + CO2 + Reduced flavodoxin (R10866, EC 1.2.8.1). Catalysed by pyruvate-ferredoxin/flavodoxin oxidoreductase: ECS2000.
(4) Enzyme N6-(dihydrolipoyl)lysine <=> Enzyme N6-(lipoyl)lysine. Enzyme N6-(dihydrolipoyl)lysine + NAD+ <=> Enzyme N6-(lipoyl)lysine + NADH + H+ (R07618, EC 1.8.1.4). Catalysed by dihydrolipoyl dehydrogenase: NMA1142, STM0154.

## Glycolysis (Embden-Meyerhof pathway), glucose => pyruvate (module M00001, partly present)
(1) alpha-D-Glucose => alpha-D-Glucose 6-phosphate. Reaction R01786 or R02189 or R09085. No gene is listed for this step.
(2) alpha-D-Glucose 6-phosphate <=> D-Fructose 6-phosphate (R13199, EC 5.3.1.9). Catalysed by glucose-6-phosphate isomerase: PGI (PBPRA3328).
(3) D-Fructose 6-phosphate => D-Fructose 1,6-bisphosphate. ATP + D-Fructose 6-phosphate <=> ADP + D-Fructose 1,6-bisphosphate (R00756, EC 2.7.1.11). Catalysed by 6-phosphofructokinase 1: PFKA (PBPRA0234).
(4) D-Fructose 1,6-bisphosphate <=> Glycerone phosphate + D-Glyceraldehyde 3-phosphate. Reaction R01068 (PLU0957, BA2516), as in step 7 of module M00003.
(5) Glycerone phosphate <=> D-Glyceraldehyde 3-phosphate. Reaction R01015 (PBPRA0235), as in step 6 of module M00003.
(6) D-Glyceraldehyde 3-phosphate <=> 3-Phospho-D-glyceroyl phosphate. Reaction R01061 (PSPTO210, Y2165), as in step 5 of module M00003.
(7) 3-Phospho-D-glyceroyl phosphate <=> 3-Phospho-D-glycerate. Reaction R01512 (PGK), as in step 4 of module M00003.
(8) 3-Phospho-D-glycerate <=> 2-Phospho-D-glycerate. Reaction R01518 (YIBO), as in step 3 of module M00003.
(9) 2-Phospho-D-glycerate <=> Phosphoenolpyruvate. Reaction R00658 (ENO), as in step 2 of module M00003.
(10) Phosphoenolpyruvate => Pyruvate. ATP + Pyruvate <=> ADP + Phosphoenolpyruvate (R00200, EC 2.7.1.40). Catalysed by pyruvate kinase: Y1944 (PBPRA0428), PYKA (PBPRA2431).

## Further reactions
alpha-D-Glucose <=> beta-D-Glucose (R01602, EC 5.1.3.3). Catalysed by aldose 1-epimerase: GALM (PBPRA0459), GALM (PBPRA2079).
alpha-D-Glucose 6-phosphate <=> beta-D-Glucose 6-phosphate (R02739, EC 5.1.3.15, 5.3.1.9). Catalysed by glucose-6-phosphate 1-epimerase: Z2820 (PBPRA2603); glucose-6-phosphate isomerase: PGI.
alpha-D-Glucose 6-phosphate <=> beta-D-Fructose 6-phosphate (R02740, EC 5.3.1.9). Catalysed by glucose-6-phosphate isomerase: PGI.
Pyruvate <=> Phosphoenolpyruvate. ATP + Pyruvate + H2O <=> AMP + Phosphoenolpyruvate + Orthophosphate (R00199, EC 2.7.9.2). Catalysed by pyruvate, water dikinase: STM1349 (PBPRA1751).
Acetate => Acetyl-CoA. ATP + Acetate + CoA <=> AMP + Diphosphate + Acetyl-CoA (R00235, EC 6.2.1.1). Catalysed by acetyl-CoA synthetase: ACS (PBPRA3403).
Acetaldehyde <=> Acetate. Acetaldehyde + NADP+ + H2O <=> Acetate + NADPH + H+ (R00711, EC 1.2.1.-). Catalysed by aldehyde dehydrogenase: ALDA (PBPRB0309).
Ethanol <=> Acetaldehyde. Ethanol + NAD+ <=> Acetaldehyde + NADH + H+ (R00754, EC 1.1.1.1). Catalysed by S-(hydroxymethyl)glutathione dehydrogenase / alcohol dehydrogenase: PA3629 (PBPRA0784), PA3629 (PBPRA1480); acetaldehyde dehydrogenase / alcohol dehydrogenase: ADHE (PBPRA1103); alcohol dehydrogenase: YIAY (PBPRA2519).
D-Glucose 1-phosphate <=> alpha-D-Glucose 6-phosphate (R00959, EC 5.4.2.2). Catalysed by phosphoglucomutase: S0616 (PBPRA1040).
D-Glucose => alpha-D-Glucose 6-phosphate. Protein N(pi)-phospho-L-histidine + D-Glucose <=> Protein histidine + alpha-D-Glucose 6-phosphate (R02738, EC 2.7.1.199). Catalysed by sugar PTS system EIIA component: PLU1392 (PBPRA0861); glucose PTS system EIICB or EIICBA component: SF1105 (PBPRA1203), Y1767 (PBPRA1760), CV0979 (PBPRB1584).
Salicin => Salicin 6-phosphate. Protein N(pi)-phospho-L-histidine + Salicin <=> Protein histidine + Salicin 6-phosphate (R04394, EC 2.7.1.-). Catalysed by sugar PTS system EIIA component: PLU1392.
Salicin 6-phosphate => beta-D-Glucose 6-phosphate. Salicin 6-phosphate + H2O <=> Salicyl alcohol + beta-D-Glucose 6-phosphate (R05134, EC 3.2.1.86). Catalysed by 6-phospho-beta-glucosidase: PLU2757 (PBPRA0497); 6-phospho-beta-glucosidase: BGLB (PBPRB2006).
Arbutin => Arbutin 6-phosphate. Protein N(pi)-phospho-L-histidine + Arbutin <=> Protein histidine + Arbutin 6-phosphate (R05132, EC 2.7.1.-). Catalysed by sugar PTS system EIIA component: PLU1392.
Arbutin 6-phosphate => beta-D-Glucose 6-phosphate. Arbutin 6-phosphate + H2O <=> Hydroquinone + beta-D-Glucose 6-phosphate (R05133, EC 3.2.1.86). Catalysed by 6-phospho-beta-glucosidase: PLU2757; 6-phospho-beta-glucosidase: BGLB.

## Modules complete in this genome
Glycolysis, core module involving three-carbon compounds (M00002)
Gluconeogenesis, oxaloacetate => fructose-6P (M00003)
Pyruvate oxidation, pyruvate => acetyl-CoA (M00307)
